One subsystem of 2763660.3 (emmamglass/ProbioticsAndWomensHealth), a genome-scale metabolic model of Feifania hominis: 10 reactions and 12 genes.
The model file names no subsystems; reactions are grouped by the subsystem or pathway that their identifiers have in BiGG, VMH, KEGG or MetaCyc, so a group may be only a fragment of its pathway.
Gene identifiers with a prefix, such as mana:MAMMFC1_01798, appear to be sequence matches in KEGG and can belong to other species.

reaction | equation | compartment | EC | gene rule | PMID
5-Formyltetrahydrofolate:L-glutamate N-formiminotransferase | 5-Formyltetrahydrofolate + L-Glutamate → N-Formyl-L-glutamate + H+ + Tetrahydrofolate | cytosol | 2.1.2.5 | mana:MAMMFC1_01798 or acf:AciM339_1462 | -
N2-Formyl-N1-(5-phospho-D-ribosyl)glycinamide formyltransferase | N-Formyl-GAR + 2 H+ + Tetrahydrofolate ⇌ H2O + 5-10-Methenyltetrahydrofolate + GAR | cytosol | 2.1.2.2 | ibu:IB211_02118 | -
Methenyltetrahydrofolate Cyclohydrolase | H+ + 10-Formyltetrahydrofolate ⇌ 5-10-Methenyltetrahydrofolate + H2O | cytosol | 3.5.4.9 | pbk:Back11_04660 or eha:Ethha_1649 | -
Methylenetetrahydrofolate Dehydrogenase (Nadp+) | NADPH + 5-10-Methenyltetrahydrofolate ⇌ 5-10-Methylenetetrahydrofolate + NADP | cytosol | 1.5.1.5 | pbk:Back11_04660 or eha:Ethha_1649 | -
5-Methyltetrahydrofolate:Nad+ Oxidoreductase | NADH + H+ + 5-10-Methylenetetrahydrofolate ⇌ 5-Methyltetrahydrofolate + NAD | cytosol | 1.5.1.20 | csci:HDCHBGLK_03099 | -
5,10-methylenetetrahydrofolate reductase (FADH)-(NADP) | NADPH + H+ + 5-10-Methylenetetrahydrofolate ⇌ NADP + 5-Methyltetrahydrofolate | cytosol | 1.5.1.20 | csci:HDCHBGLK_03099 | -
5-Formiminotetrahydrofolate ammonia-lyase (cyclizing) | 2 H+ + 5-Formiminotetrahydrofolate ⇌ NH3 + 5-10-Methenyltetrahydrofolate | cytosol | 4.3.1.4 | acf:AciM339_1462 | -
Formate--Tetrahydrofolate Ligase | ATP + Formate + Tetrahydrofolate ⇌ ADP + Phosphate + 10-Formyltetrahydrofolate | cytosol | 6.3.4.3 | toc:Toce_0802 | -
10-Formyltetrahydrofolate:L-methionyl-tRNA N-formyltransferase | L-Methionyl-tRNA + 10-Formyltetrahydrofolate ⇌ N-Formylmethionyl-tRNA + H+ + Tetrahydrofolate | cytosol | 2.1.2.9 | fpla:A4U99_09185 or tmr:Tmar_0918 or srb:P148_SR1C001G0826 | -
5-Formyltetrahydrofolate Cyclo-Ligase | ATP + 5-Formyltetrahydrofolate → ADP + Phosphate + 5-10-Methenyltetrahydrofolate | cytosol | 6.3.3.2 | rum:CK1_06990 or rbp:B6259_02900 | -

Subsystem: One carbon pool by folate